# Protein export - Yersinia rohdei
KEGG pathway yro03060
Organism: Yersinia rohdei (Prokaryotes > Bacteria > Enterobacteria > Yersinia)
Projected from a reference pathway through KEGG orthologs, so not all of it need apply to this organism.
Class: Genetic Information Processing > Folding, sorting and degradation

The protein export is the active transport of proteins from the cytoplasm to the exterior of the cell, or to the periplasmic compartment in Gram-negative bacteria. The sec dependent pathway is the general protein export system that transports newly synthesized proteins into or across the cell membrane. The translocation channel is formed from a conserved trimeric membrane protein complex, called the Sec61/SecY complex. The twin-arginine translocation (Tat) pathway is another protein transport system that transports folded proteins in bacteria, archaea, and chloroplasts. Many Tat systems comprise three functionally different membrane proteins, TatA, TatB, and TatC, but TatA and TatE seem to have overlapping functions, with TatA having by far the more important role.

## Genes
secY (CH64_2324): preprotein translocase, SecY subunit [K03076]
secE (CH64_2878): preprotein translocase, SecE subunit [K03073]
secG (CH64_3059): preprotein translocase, SecG subunit [K03075]
secD (CH64_3550): export membrane protein SecD [K03072]
secF (CH64_3551): export membrane protein secF [K03074]
yajC (CH64_3549): preprotein translocase, YajC subunit [K03210]
yidC (CH64_2554): membrane protein insertase [K03217]
secA (CH64_3298): preprotein translocase, SecA subunit [K03070; EC 7.4.2.8]
secB (CH64_2667): protein-export chaperone SecB [K03071]
CH64_3297: secretion monitor family protein [K13301]
ffh (CH64_3457): signal recognition particle protein [K03106; EC 3.6.5.4]
ftsY (CH64_2815): signal recognition particle-docking protein FtsY [K03110]
tatA (CH64_2850): twin arginine-targeting translocase, TatA/E family protein [K03116]
tatB (CH64_2851): twin arginine-targeting protein translocase TatB [K03117]
tatC (CH64_2852): twin arginine-targeting protein translocase TatC [K03118]
tatA (CH64_3710): twin arginine-targeting translocase, TatA/E family protein [K03425]
lepB (CH64_1512): signal peptidase I [K03100; EC 3.4.21.89]
lspA (CH64_3238): signal peptidase II [K03101; EC 3.4.23.36]
